Starch and sucrose metabolism - Cupriavidus malaysiensis
KEGG pathway cup00500
Organism: Cupriavidus malaysiensis (Prokaryotes > Bacteria > Betaproteobacteria > Cupriavidus)
Projected from a reference pathway through KEGG orthologs, so not all of it need apply to this organism.
Only part of this genome's gene assignments is listed here.
Class: Metabolism > Carbohydrate metabolism

## Trehalose biosynthesis, D-glucose-1P => trehalose (module M00565, partly present)
1) D-Glucose 1-phosphate => ADP-glucose. Reaction R00948.
2) ADP-glucose => Amylose. Reaction R02421.
3) Amylose <=> Starch (R02110, EC 2.4.1.18). Catalysed by 1,4-alpha-glucan branching enzyme: BKK80_30310.
4) Starch => Maltodextrin. Starch + n H2O <=> (n+1) Maltodextrin (R11261, EC 3.2.1.68). Catalysed by isoamylase: BKK80_30315.
5) Maltodextrin <=> 1-alpha-D-[(1->4)-alpha-D-Glucosyl](n-1)-alpha-D-glucopyranoside (R01824, EC 5.4.99.15). Catalysed by (1->4)-alpha-D-glucan 1-alpha-D-glucosylmutase: BKK80_30335.
6) 1-alpha-D-[(1->4)-alpha-D-Glucosyl](n-1)-alpha-D-glucopyranoside => alpha,alpha-Trehalose. 1-alpha-D-[(1->4)-alpha-D-Glucosyl](n-1)-alpha-D-glucopyranoside + H2O <=> alpha,alpha-Trehalose + Maltodextrin (R11256, EC 3.2.1.141). Catalysed by maltooligosyltrehalose trehalohydrolase: BKK80_30330.

## Glycogen degradation, glycogen => glucose-6P (module M00855, partly present)
1) Starch => D-Glucose 1-phosphate. Starch + Orthophosphate <=> Amylose + D-Glucose 1-phosphate (R02111, EC 2.4.1.1). Catalysed by glycogen phosphorylase: BKK80_30325; 4-alpha-glucanotransferase: BKK80_30320.
2) D-Glucose 1-phosphate <=> D-Glucose 6-phosphate (R08639, EC 5.4.2.2). Catalysed by phosphomannomutase / phosphoglucomutase: BKK80_05555, BKK80_16915.

## Further reactions
D-Glucose 1-phosphate => UDP-glucose. UTP + D-Glucose 1-phosphate <=> Diphosphate + UDP-glucose (R00289, EC 2.7.7.9). Catalysed by UTP--glucose-1-phosphate uridylyltransferase: BKK80_16410.
D-Glucose 1-phosphate => CDP-glucose. CTP + D-Glucose 1-phosphate <=> Diphosphate + CDP-glucose (R00956, EC 2.7.7.33). Catalysed by glucose-1-phosphate cytidylyltransferase: BKK80_31880.
D-Glucose => D-Glucose 6-phosphate. ATP + D-Glucose <=> ADP + D-Glucose 6-phosphate (R00299, EC 2.7.1.2). Catalysed by glucokinase: BKK80_19990.
D-Glucose 6-phosphate <=> D-Fructose 6-phosphate (R00771, EC 5.3.1.9). Catalysed by glucose-6-phosphate isomerase: BKK80_11645, BKK80_31090.
UDP-glucose + D-Glucose 6-phosphate => alpha,alpha'-Trehalose 6-phosphate. UDP-glucose + alpha-D-Glucose 6-phosphate <=> UDP + alpha,alpha'-Trehalose 6-phosphate (R02737, EC 2.4.1.15). Catalysed by trehalose 6-phosphate synthase: BKK80_03870.
alpha,alpha'-Trehalose 6-phosphate => alpha,alpha-Trehalose. alpha,alpha'-Trehalose 6-phosphate + H2O <=> alpha,alpha-Trehalose + Orthophosphate (R02778, EC 3.1.3.12). Catalysed by trehalose 6-phosphate phosphatase: BKK80_03860.
alpha-Maltose 1-phosphate => Amylose. alpha-Maltose 1-phosphate + Amylose(n) <=> Orthophosphate + Amylose(n+2) (R09994, EC 2.4.99.16). Catalysed by starch synthase (maltosyl-transferring): BKK80_30300.
Cellobiose => D-Glucose. Cellobiose + H2O <=> 2 D-Glucose (R00306, EC 3.2.1.21). Catalysed by beta-glucosidase: BKK80_33240, BKK80_33510.
Cellodextrin => Cellobiose + D-Glucose. Cellodextrin + (n-2) H2O <=> (n-2) D-Glucose + Cellobiose (R02887, EC 3.2.1.21). Catalysed by beta-glucosidase: BKK80_33240, BKK80_33510.
Starch <=> Dextrin + Maltose (R02112, EC 3.2.1.1). Catalysed by maltose alpha-D-glucosyltransferase / alpha-amylase: BKK80_30305.
Maltose <=> alpha,alpha-Trehalose (R01557, EC 5.4.99.16). Catalysed by maltose alpha-D-glucosyltransferase / alpha-amylase: BKK80_30305.
Maltose => D-Glucose + Amylose. Amylose + n D-Glucose <=> n Maltose (R05196, EC 2.4.1.25). Catalysed by 4-alpha-glucanotransferase: BKK80_30320.
Maltodextrin => Maltose. Maltodextrin + H2O <=> Maltose (R11262, EC 3.2.1.1). Catalysed by maltose alpha-D-glucosyltransferase / alpha-amylase: BKK80_30305.
D-Fructose => D-Fructose 6-phosphate. ATP + D-Fructose <=> ADP + D-Fructose 6-phosphate (R00760, EC 2.7.1.4). Catalysed by fructokinase: BKK80_31085.
UDP-glucose => Cellulose. UDP-glucose + Cellulose <=> UDP + Cellulose (R02889, EC 2.4.1.12). Catalysed by cellulose synthase (UDP-forming): BKK80_26185.
beta-D-Glucoside => D-Glucose. beta-D-Glucoside + H2O <=> D-Glucose + ROH (R03527, EC 3.2.1.21). Catalysed by beta-glucosidase: BKK80_33240, BKK80_33510.
